# Coenzyme metabolism > tetrahydrofolate metabolism

Organism: Oryza brachyantha
Source: MapMan bin assignment (PLAZA 5.0)

Coenzyme metabolism > tetrahydrofolate metabolism > p-aminobenzoate biosynthesis (3):
OB02G20540, OB05G17560, OB06G33930

Coenzyme metabolism > tetrahydrofolate metabolism > pterin biosynthesis (3):
LOC102717735 OB04G35460 OB09G26190

Coenzyme metabolism > tetrahydrofolate metabolism > bifunctional dihydropterin diphosphokinase and dihydropteroate synthase (1):
OB07G27900

Coenzyme metabolism > tetrahydrofolate metabolism > dihydrofolate synthetase (1):
- LOC102706341 (dihydrofolate synthetase)

Coenzyme metabolism > tetrahydrofolate metabolism > dihydrofolate reductase (2):
LOC102699594 OB12G19370

Coenzyme metabolism > tetrahydrofolate metabolism > folyl-polyglutamate synthetase (2):
OB10G22100, LOC102710859

Coenzyme metabolism > tetrahydrofolate metabolism > tetrahydrofolate (THF) interconversions (7):
- LOC102712106 (bifunctional protein FolD 1, mitochondrial-like)
- LOC102709625 (bifunctional protein FolD 4, chloroplastic)
- LOC102719671 (bifunctional protein FolD 2)
- OB12G14070
- OB07G25660
- OB09G18660
- LOC102705145 (probable methylenetetrahydrofolate reductase)

Coenzyme metabolism > tetrahydrofolate metabolism > gamma-glutamyl hydrolase (GGH) (1):
LOC102700528

Coenzyme metabolism > tetrahydrofolate metabolism > tetrahydrofolate deformylase (PURU) (1):
- LOC102704407 (formyltetrahydrofolate deformylase 2, mitochondrial-like)

Identifier: 7.5
Parent bin: Coenzyme metabolism
Child terms with annotated genes: Coenzyme metabolism > tetrahydrofolate metabolism > p-aminobenzoate biosynthesis (3); Coenzyme metabolism > tetrahydrofolate metabolism > pterin biosynthesis (3); Coenzyme metabolism > tetrahydrofolate metabolism > bifunctional dihydropterin diphosphokinase and dihydropteroate synthase (1); Coenzyme metabolism > tetrahydrofolate metabolism > dihydrofolate synthetase (1); Coenzyme metabolism > tetrahydrofolate metabolism > dihydrofolate reductase (2); Coenzyme metabolism > tetrahydrofolate metabolism > folyl-polyglutamate synthetase (2); Coenzyme metabolism > tetrahydrofolate metabolism > tetrahydrofolate (THF) interconversions (7); Coenzyme metabolism > tetrahydrofolate metabolism > gamma-glutamyl hydrolase (GGH) (1); Coenzyme metabolism > tetrahydrofolate metabolism > tetrahydrofolate deformylase (PURU) (1)
